Aromatic Acid Breakdown in Acidiphilium multivorum AIU301
Subsystem of EMBL GEMs Acidiphilium multivorum AIU301, a genome-scale metabolic model of Acidiphilium multivorum AIU301. It holds 3 reactions and 4 genes.
The model file names no subsystems; reactions are grouped by the subsystem or pathway that their identifiers have in BiGG, VMH, KEGG or MetaCyc, so a group may be only a fragment of its pathway.

1. HPA permease (3HOXPACt2pp)
   H+ [periplasm] + 3 Hydroxyphenylacetic acid [periplasm] => H+ [cytosol] + 3 Hydroxyphenylacetic acid [cytosol]
   Genes: WP_007421408.1 or WP_007423840.1

2. HPA monooxygenase (3HPAOX), EC 1.14.14.9
   H+ + NADH + O2 + 3 Hydroxyphenylacetic acid => H2O + NAD+ + 3-4-Dihydroxyphenylacetate  (cytosol)

3. Phenylacetic acid transport via outer membrane porin (PACt1)
   Phenylacetic acid [extracellular space] <=> Phenylacetic acid [periplasm]
   Genes: WP_011942071.1 or WP_013639608.1